Organism: Sodalis ligni. Proteins placed by automatic annotation (unreviewed entries).

Sub-pathway: glutaryl-CoA from L-lysine
Step 6 of 6: dihydrolipoyllysine-residue succinyltransferase (EC 2.3.1.61). Genes: EZJ58_2060 (A0A4R1NB31)
  N(6)-[(R)-dihydrolipoyl]-L-lysyl-[protein] + succinyl-CoA = N(6)-[(R)-S(8)-succinyldihydrolipoyl]-L-lysyl-[protein] + CoA [RHEA:15213]

Pathway: L-lysine degradation via saccharopine pathway (amino-acid degradation) in Sodalis ligni.
